Organism: Borreliella afzelii PKo. Proteins placed by automatic annotation (unreviewed entries).

Other members. Genes: mtnN (BafPKo_J0008, Q0SLJ6), mtnN (BafPKo_J0033, Q0SLL9), pfs (BafPKo_J0034, Q0SLM0), mtnN (BafPKo_0604, Q0SMS0), mtnN (BafPKo_0374, Q0SND8)

Pathway: L-methionine biosynthesis via salvage pathway (amino-acid biosynthesis) in Borreliella afzelii PKo.
